Organism: Abyssibacter profundi. Proteins placed by automatic annotation (unreviewed entries).

Sub-pathway: 3-deoxy-D-manno-octulosonate from D-ribulose 5-phosphate
Step 2 of 3: 3-deoxy-8-phosphooctulonate synthase (EC 2.5.1.55). Genes: kdsA (DEH80_02465, A0A363UPH8)
  D-arabinose 5-phosphate + phosphoenolpyruvate + H2O = 3-deoxy-alpha-D-manno-2-octulosonate-8-phosphate + phosphate [RHEA:14053]

Pathway: 3-deoxy-D-manno-octulosonate biosynthesis (carbohydrate biosynthesis) in Abyssibacter profundi.
